# Vancomycin resistance - Litchfieldia suaedae
KEGG pathway csua01502
Organism: Litchfieldia suaedae (Prokaryotes > Bacteria > Bacilli > Litchfieldia)
Genes are placed on KEGG's reference pathway by orthology. The organism may not use every step.
Class: Human Diseases > Drug resistance: antimicrobial

Genes
- IM538_10365: phospho-N-acetylmuramoyl-pentapeptide-transferase [K01000; EC 2.7.8.13]
- alr (IM538_01185): alanine racemase [K01775; EC 5.1.1.1]
- IM538_01130: D-alanine--D-alanine ligase [K01921; EC 6.3.2.4]
- IM538_01135: UDP-N-acetylmuramoyl-tripeptide--D-alanyl-D-alanine ligase [K01929; EC 6.3.2.10]
- murG (IM538_10380): undecaprenyldiphospho-muramoylpentapeptide beta-N-acetylglucosaminyltransferase [K02563; EC 2.4.1.227]
- IM538_14410: undecaprenyldiphospho-muramoylpentapeptide beta-N-acetylglucosaminyltransferase [K02563; EC 2.4.1.227]
- IM538_14535: M15 family metallopeptidase [K07260; EC 3.4.17.14]
